# Cell cycle organisation > mitosis and meiosis > meiotic recombination > meiotic crossover > class I interference-sensitive crossover pathway > accessory protein (HEI10/ZIP3)

Organism: Setaria viridis
Source: MapMan bin assignment (PLAZA 5.0)

Genes assigned to this bin (1):
- LOC117853293 (E3 ubiquitin-protein ligase CCNB1IP1 homolog)

Identifier: 13.3.5.5.1.8
Parent bin: Cell cycle organisation > mitosis and meiosis > meiotic recombination > meiotic crossover > class I interference-sensitive crossover pathway
